Gut microbiome atlas model msp_0705: alpha-Linolenic acid metabolism
Organism: unclassified Lachnoclostridium (metagenomic species pangenome msp_0705)
3 reactions.
The model file names no subsystems; reactions are grouped by the subsystem or pathway that their identifiers have in BiGG, VMH, KEGG or MetaCyc, so a group may be only a fragment of its pathway.

- H2O + trans-2-Enoyl-OPC8-CoA → 3-Hydroxy-OPC8-CoA in the cytosol. rxn07679 (EC 4.2.1.17, 4.2.1.74), no gene assigned.
- H2O + trans-2-Enoyl-OPC6-CoA → 3-Hydroxy-OPC6-CoA in the cytosol. rxn07683 (EC 4.2.1.17, 4.2.1.74), no gene assigned.
- H2O + trans-2-Enoyl-OPC4-CoA → 3-Hydroxy-OPC4-CoA in the cytosol. rxn07687 (EC 4.2.1.17, 4.2.1.74), no gene assigned.